A KEGG organism pathway
Organism: Pseudomonas entomophila (Prokaryotes > Bacteria > other Gammaproteobacteria > Pseudomonas)
Derived from the reference map by orthology, which does not show that the pathway is active here.

[Genes]
  rnc (PSEEN4290): ribonuclease III, ds RNA [K03685; EC 3.1.26.3]
  orn (PSEEN4954): oligoribonuclease (3'->5' exoribonuclease) [K13288; EC 3.1.-.-]

This pathway is Ribosome biogenesis in eukaryotes - Pseudomonas entomophila.
KEGG pathway pen03008
Class: Genetic Information Processing > Translation
